Spermidine biosynthesis in Cuniculiplasma divulgatum

Class: Amine and polyamine biosynthesis. Proteins placed by automatic annotation (unreviewed entries).

Sub-pathway: spermidine from putrescine
Step 1 of 1: spermidine synthase (EC 2.5.1.16). Genes: speE (CPM_1668, A0A1N5W844)
  S-adenosyl 3-(methylsulfanyl)propylamine + putrescine = S-methyl-5'-thioadenosine + spermidine + H(+) [RHEA:12721]
